Organism: Lutibacter oceani. Proteins placed by automatic annotation (unreviewed entries).

Member: 3-hydroxyacyl-CoA dehydrogenase (EC 1.1.1.35). Genes: BX611_1783 (A0A3D9RQZ9)
  a (3S)-3-hydroxyacyl-CoA + NAD(+) = a 3-oxoacyl-CoA + NADH + H(+) [RHEA:22432]

Pathway: fatty acid beta-oxidation (lipid metabolism) in Lutibacter oceani.
